One subsystem of EMBL GEMs Hydrogenovibrio crunogenus XCL 2, a genome-scale metabolic model of Hydrogenovibrio crunogenus XCL 2: 14 reactions and 13 genes.
The model file names no subsystems; reactions are grouped by the subsystem or pathway that their identifiers have in BiGG, VMH, KEGG or MetaCyc, so a group may be only a fragment of its pathway.

1. Homoserine O trans acetylase, EC 2.3.1.31
   Acetyl-CoA + L-Homoserine <-> CoA + O Acetyl L homoserine  (cytosol)
   Genes: WP_011370809.1 or (WP_011371260.1 and WP_011371261.1)

2. Metb1, EC 2.5.1.48
   L-Cysteine + O Acetyl L homoserine -> Acetate + L-Cystathionine + H+  (cytosol)

3. Cystathionine b-lyase, EC 4.4.1.8
   L-Cystathionine + H2O -> L-Homocysteine + Ammonium + Pyruvate  (cytosol)
   Genes: WP_011370963.1

4. Adenosylhomocysteinase, EC 3.3.1.1
   S-Adenosyl-L-homocysteine + H2O <-> Adenosine + L-Homocysteine  (cytosol)

5. Methionine synthase, EC 2.1.1.13
   5-Methyltetrahydrofolate + L-Homocysteine -> H+ + L-Methionine + 5,6,7,8-Tetrahydrofolate  (cytosol)
   Genes: WP_011369594.1 or WP_011371593.1

6. Methionine adenosyltransferase, EC 2.5.1.6
   ATP + H2O + L-Methionine -> S-Adenosyl-L-methionine + Phosphate + Diphosphate  (cytosol)
   Genes: WP_011371242.1

7. Cytosine 5 methyltransferase, EC 2.1.1.37
   S-Adenosyl-L-methionine + Cytosine <-> S-Adenosyl-L-homocysteine + H+ + 5-Methylcytosine  (cytosol)

8. S-adenosylhomocysteine nucleosidase, EC 3.2.2.9
   S-Adenosyl-L-homocysteine + H2O -> Adenine + S-Ribosyl-L-homocysteine  (cytosol)
   Genes: WP_011371539.1

9. S-ribosylhomocysteine cleavage enzyme, EC 4.4.1.21
   S-Ribosyl-L-homocysteine -> 4,5-dihydroxy-2,3-pentanedione + L-Homocysteine  (cytosol)
   Genes: WP_011371538.1

10. 4,5-dihydroxy-2,3-pentanedione cyclization (spontaneous)
   4,5-dihydroxy-2,3-pentanedione -> (2R,4S)-2-methyl-2,4-dihydroxydihydrofuran-3-one  (cytosol)
   Genes: none (spontaneous)

11. (2R,4S)-2-methyl-2,3,3,4-tetrahydroxytetrahydrofuran synthesis (spontaneous)
   H2O + (2R,4S)-2-methyl-2,4-dihydroxydihydrofuran-3-one -> (2R,4S)-2-methyl-2,3,3,4-tetrahydroxytetrahydrofuran  (cytosol)
   Genes: none (spontaneous)

12. METS, EC 2.1.1.13
   5-Methyltetrahydrofolate + L-Homocysteine -> L-Methionine + 5,6,7,8-Tetrahydrofolate  (cytosol)
   Genes: WP_011369594.1 or WP_011371593.1

13. Methionine oxidation (spontaneous)
   Hydrogen peroxide + L-Methionine -> H2O + L-Methionine Sulfoxide  (cytosol)
   Genes: none (spontaneous)

14. L-methionine-S-oxide reductase, EC 1.8.4.14
   L-Methionine Sulfoxide + Reduced thioredoxin -> H2O + L-Methionine + Oxidized thioredoxin  (cytosol)
   Genes: (WP_011369524.1 and WP_011370206.1) or (WP_011369549.1 and WP_011370206.1) or (WP_011370206.1 and WP_011371016.1)

Subsystem: Methionine Metabolism